Biosynthesis of secondary metabolites in Eremothecium sinecaudum (part 6 of 6)
Subsystem of ecModel_batch_improved (Yeast-Species-GEMs, ec_Eremothecium_sinecaudum_GEM), a genome-scale metabolic model of Eremothecium sinecaudum. It holds 870 reactions and 228 genes.

734. TAG lipase (1-16:1, 2-18:1, 3-18:1), lipid particle (No3)
   0.00015579 prot_A0A0X8HV47 [cytoplasm] + pmet_r_3287 [lipid particle] -> H+ [lipid particle] + oleate [lipid particle] + diglyceride (1-16:1, 2-18:1) [lipid particle]
   Genes: A0A0X8HV47_9SACH

735. TAG lipase (1-18:0, 2-18:1, 3-16:0), lipid particle (arm)
   triglyceride (1-18:0, 2-18:1, 3-16:0) + H2O -> pmet_r_3288  (lipid particle)
   Genes: A0A120K287_9SACH or A0A0X8HT89_9SACH or A0A0X8HV47_9SACH

736. TAG lipase (1-18:0, 2-18:1, 3-16:0), lipid particle (No1)
   0.00015579 prot_A0A120K287 [cytoplasm] + pmet_r_3288 [lipid particle] -> H+ [lipid particle] + palmitate [lipid particle] + diglyceride (1-18:0, 2-18:1) [lipid particle]
   Genes: A0A120K287_9SACH

737. TAG lipase (1-18:0, 2-18:1, 3-16:0), lipid particle (No2)
   0.00015579 prot_A0A0X8HT89 [cytoplasm] + pmet_r_3288 [lipid particle] -> H+ [lipid particle] + palmitate [lipid particle] + diglyceride (1-18:0, 2-18:1) [lipid particle]
   Genes: A0A0X8HT89_9SACH

738. TAG lipase (1-18:0, 2-18:1, 3-16:0), lipid particle (No3)
   0.00015579 prot_A0A0X8HV47 [cytoplasm] + pmet_r_3288 [lipid particle] -> H+ [lipid particle] + palmitate [lipid particle] + diglyceride (1-18:0, 2-18:1) [lipid particle]
   Genes: A0A0X8HV47_9SACH

739. TAG lipase (1-18:0, 2-18:1, 3-16:1), lipid particle (arm)
   triglyceride (1-18:0, 2-18:1, 3-16:1) + H2O -> pmet_r_3289  (lipid particle)
   Genes: A0A120K287_9SACH or A0A0X8HT89_9SACH or A0A0X8HV47_9SACH

740. TAG lipase (1-18:0, 2-18:1, 3-16:1), lipid particle (No1)
   0.00015579 prot_A0A120K287 [cytoplasm] + pmet_r_3289 [lipid particle] -> H+ [lipid particle] + palmitoleate [lipid particle] + diglyceride (1-18:0, 2-18:1) [lipid particle]
   Genes: A0A120K287_9SACH

741. TAG lipase (1-18:0, 2-18:1, 3-16:1), lipid particle (No2)
   0.00015579 prot_A0A0X8HT89 [cytoplasm] + pmet_r_3289 [lipid particle] -> H+ [lipid particle] + palmitoleate [lipid particle] + diglyceride (1-18:0, 2-18:1) [lipid particle]
   Genes: A0A0X8HT89_9SACH

742. TAG lipase (1-18:0, 2-18:1, 3-16:1), lipid particle (No3)
   0.00015579 prot_A0A0X8HV47 [cytoplasm] + pmet_r_3289 [lipid particle] -> H+ [lipid particle] + palmitoleate [lipid particle] + diglyceride (1-18:0, 2-18:1) [lipid particle]
   Genes: A0A0X8HV47_9SACH

743. TAG lipase (1-18:0, 2-18:1, 3-18:0), lipid particle (arm)
   triglyceride (1-18:0, 2-18:1, 3-18:0) + H2O -> pmet_r_3290  (lipid particle)
   Genes: A0A120K287_9SACH or A0A0X8HT89_9SACH or A0A0X8HV47_9SACH

744. TAG lipase (1-18:0, 2-18:1, 3-18:0), lipid particle (No1)
   0.00015579 prot_A0A120K287 [cytoplasm] + pmet_r_3290 [lipid particle] -> H+ [lipid particle] + stearate [lipid particle] + diglyceride (1-18:0, 2-18:1) [lipid particle]
   Genes: A0A120K287_9SACH

745. TAG lipase (1-18:0, 2-18:1, 3-18:0), lipid particle (No2)
   0.00015579 prot_A0A0X8HT89 [cytoplasm] + pmet_r_3290 [lipid particle] -> H+ [lipid particle] + stearate [lipid particle] + diglyceride (1-18:0, 2-18:1) [lipid particle]
   Genes: A0A0X8HT89_9SACH

746. TAG lipase (1-18:0, 2-18:1, 3-18:0), lipid particle (No3)
   0.00015579 prot_A0A0X8HV47 [cytoplasm] + pmet_r_3290 [lipid particle] -> H+ [lipid particle] + stearate [lipid particle] + diglyceride (1-18:0, 2-18:1) [lipid particle]
   Genes: A0A0X8HV47_9SACH

747. TAG lipase (1-18:0, 2-18:1, 3-18:1), lipid particle (arm)
   triglyceride (1-18:0, 2-18:1, 3-18:1) + H2O -> pmet_r_3291  (lipid particle)
   Genes: A0A120K287_9SACH or A0A0X8HT89_9SACH or A0A0X8HV47_9SACH

748. TAG lipase (1-18:0, 2-18:1, 3-18:1), lipid particle (No1)
   0.00015579 prot_A0A120K287 [cytoplasm] + pmet_r_3291 [lipid particle] -> H+ [lipid particle] + oleate [lipid particle] + diglyceride (1-18:0, 2-18:1) [lipid particle]
   Genes: A0A120K287_9SACH

749. TAG lipase (1-18:0, 2-18:1, 3-18:1), lipid particle (No2)
   0.00015579 prot_A0A0X8HT89 [cytoplasm] + pmet_r_3291 [lipid particle] -> H+ [lipid particle] + oleate [lipid particle] + diglyceride (1-18:0, 2-18:1) [lipid particle]
   Genes: A0A0X8HT89_9SACH

750. TAG lipase (1-18:0, 2-18:1, 3-18:1), lipid particle (No3)
   0.00015579 prot_A0A0X8HV47 [cytoplasm] + pmet_r_3291 [lipid particle] -> H+ [lipid particle] + oleate [lipid particle] + diglyceride (1-18:0, 2-18:1) [lipid particle]
   Genes: A0A0X8HV47_9SACH

751. TAG lipase (1-18:1, 2-18:1, 3-16:0), lipid particle (arm)
   triglyceride (1-18:1, 2-18:1, 3-16:0) + H2O -> pmet_r_3292  (lipid particle)
   Genes: A0A120K287_9SACH or A0A0X8HT89_9SACH or A0A0X8HV47_9SACH

752. TAG lipase (1-18:1, 2-18:1, 3-16:0), lipid particle (No1)
   0.00015579 prot_A0A120K287 [cytoplasm] + pmet_r_3292 [lipid particle] -> H+ [lipid particle] + palmitate [lipid particle] + diglyceride (1-18:1, 2-18:1) [lipid particle]
   Genes: A0A120K287_9SACH

753. TAG lipase (1-18:1, 2-18:1, 3-16:0), lipid particle (No2)
   0.00015579 prot_A0A0X8HT89 [cytoplasm] + pmet_r_3292 [lipid particle] -> H+ [lipid particle] + palmitate [lipid particle] + diglyceride (1-18:1, 2-18:1) [lipid particle]
   Genes: A0A0X8HT89_9SACH

754. TAG lipase (1-18:1, 2-18:1, 3-16:0), lipid particle (No3)
   0.00015579 prot_A0A0X8HV47 [cytoplasm] + pmet_r_3292 [lipid particle] -> H+ [lipid particle] + palmitate [lipid particle] + diglyceride (1-18:1, 2-18:1) [lipid particle]
   Genes: A0A0X8HV47_9SACH

755. TAG lipase (1-18:1, 2-18:1, 3-16:1), lipid particle (arm)
   triglyceride (1-18:1, 2-18:1, 3-16:1) + H2O -> pmet_r_3293  (lipid particle)
   Genes: A0A120K287_9SACH or A0A0X8HT89_9SACH or A0A0X8HV47_9SACH

756. TAG lipase (1-18:1, 2-18:1, 3-16:1), lipid particle (No1)
   0.00015579 prot_A0A120K287 [cytoplasm] + pmet_r_3293 [lipid particle] -> H+ [lipid particle] + palmitoleate [lipid particle] + diglyceride (1-18:1, 2-18:1) [lipid particle]
   Genes: A0A120K287_9SACH

757. TAG lipase (1-18:1, 2-18:1, 3-16:1), lipid particle (No2)
   0.00015579 prot_A0A0X8HT89 [cytoplasm] + pmet_r_3293 [lipid particle] -> H+ [lipid particle] + palmitoleate [lipid particle] + diglyceride (1-18:1, 2-18:1) [lipid particle]
   Genes: A0A0X8HT89_9SACH

758. TAG lipase (1-18:1, 2-18:1, 3-16:1), lipid particle (No3)
   0.00015579 prot_A0A0X8HV47 [cytoplasm] + pmet_r_3293 [lipid particle] -> H+ [lipid particle] + palmitoleate [lipid particle] + diglyceride (1-18:1, 2-18:1) [lipid particle]
   Genes: A0A0X8HV47_9SACH

759. TAG lipase (1-18:1, 2-18:1, 3-18:0), lipid particle (arm)
   triglyceride (1-18:1, 2-18:1, 3-18:0) + H2O -> pmet_r_3294  (lipid particle)
   Genes: A0A120K287_9SACH or A0A0X8HT89_9SACH or A0A0X8HV47_9SACH

760. TAG lipase (1-18:1, 2-18:1, 3-18:0), lipid particle (No1)
   0.00015579 prot_A0A120K287 [cytoplasm] + pmet_r_3294 [lipid particle] -> H+ [lipid particle] + stearate [lipid particle] + diglyceride (1-18:1, 2-18:1) [lipid particle]
   Genes: A0A120K287_9SACH

761. TAG lipase (1-18:1, 2-18:1, 3-18:0), lipid particle (No2)
   0.00015579 prot_A0A0X8HT89 [cytoplasm] + pmet_r_3294 [lipid particle] -> H+ [lipid particle] + stearate [lipid particle] + diglyceride (1-18:1, 2-18:1) [lipid particle]
   Genes: A0A0X8HT89_9SACH

762. TAG lipase (1-18:1, 2-18:1, 3-18:0), lipid particle (No3)
   0.00015579 prot_A0A0X8HV47 [cytoplasm] + pmet_r_3294 [lipid particle] -> H+ [lipid particle] + stearate [lipid particle] + diglyceride (1-18:1, 2-18:1) [lipid particle]
   Genes: A0A0X8HV47_9SACH

763. TAG lipase (1-18:1, 2-18:1, 3-18:1), lipid particle (arm)
   triglyceride (1-18:1, 2-18:1, 3-18:1) + H2O -> pmet_r_3295  (lipid particle)
   Genes: A0A120K287_9SACH or A0A0X8HT89_9SACH or A0A0X8HV47_9SACH

764. TAG lipase (1-18:1, 2-18:1, 3-18:1), lipid particle (No1)
   0.00015579 prot_A0A120K287 [cytoplasm] + pmet_r_3295 [lipid particle] -> H+ [lipid particle] + oleate [lipid particle] + diglyceride (1-18:1, 2-18:1) [lipid particle]
   Genes: A0A120K287_9SACH

765. TAG lipase (1-18:1, 2-18:1, 3-18:1), lipid particle (No2)
   0.00015579 prot_A0A0X8HT89 [cytoplasm] + pmet_r_3295 [lipid particle] -> H+ [lipid particle] + oleate [lipid particle] + diglyceride (1-18:1, 2-18:1) [lipid particle]
   Genes: A0A0X8HT89_9SACH

766. TAG lipase (1-18:1, 2-18:1, 3-18:1), lipid particle (No3)
   0.00015579 prot_A0A0X8HV47 [cytoplasm] + pmet_r_3295 [lipid particle] -> H+ [lipid particle] + oleate [lipid particle] + diglyceride (1-18:1, 2-18:1) [lipid particle]
   Genes: A0A0X8HV47_9SACH

767. PC phospholipase A2 (1-16:0, 2-16:1), lipid particle (No1)
   H2O [lipid particle] + phosphatidylcholine (1-16:0, 2-16:1) [lipid particle] + 0.00015579 prot_A0A0X8HT89 [cytoplasm] -> H+ [lipid particle] + palmitoleate [lipid particle] + 1-acylglycerophosphocholine (16:0) [lipid particle]
   Genes: A0A0X8HT89_9SACH

768. PC phospholipase A2 (1-16:1, 2-16:1), lipid particle (No1)
   H2O [lipid particle] + phosphatidylcholine (1-16:1, 2-16:1) [lipid particle] + 0.00015579 prot_A0A0X8HT89 [cytoplasm] -> H+ [lipid particle] + palmitoleate [lipid particle] + 1-acylglycerophosphocholine (16:1) [lipid particle]
   Genes: A0A0X8HT89_9SACH

769. PC phospholipase A2 (1-18:0, 2-16:1), lipid particle (No1)
   H2O [lipid particle] + phosphatidylcholine (1-18:0, 2-16:1) [lipid particle] + 0.00015579 prot_A0A0X8HT89 [cytoplasm] -> H+ [lipid particle] + palmitoleate [lipid particle] + 1-acylglycerophosphocholine (18:0) [lipid particle]
   Genes: A0A0X8HT89_9SACH

770. PC phospholipase A2 (1-18:1, 2-16:1), lipid particle (No1)
   H2O [lipid particle] + phosphatidylcholine (1-18:1, 2-16:1) [lipid particle] + 0.00015579 prot_A0A0X8HT89 [cytoplasm] -> H+ [lipid particle] + palmitoleate [lipid particle] + 1-acylglycerophosphocholine (18:1) [lipid particle]
   Genes: A0A0X8HT89_9SACH

771. PC phospholipase A2 (1-16:0, 2-18:1), lipid particle (No1)
   H2O [lipid particle] + phosphatidylcholine (1-16:0, 2-18:1) [lipid particle] + 0.00015579 prot_A0A0X8HT89 [cytoplasm] -> H+ [lipid particle] + oleate [lipid particle] + 1-acylglycerophosphocholine (16:0) [lipid particle]
   Genes: A0A0X8HT89_9SACH

772. PC phospholipase A2 (1-16:1, 2-18:1), lipid particle (No1)
   H2O [lipid particle] + phosphatidylcholine (1-16:1, 2-18:1) [lipid particle] + 0.00015579 prot_A0A0X8HT89 [cytoplasm] -> H+ [lipid particle] + oleate [lipid particle] + 1-acylglycerophosphocholine (16:1) [lipid particle]
   Genes: A0A0X8HT89_9SACH

773. PC phospholipase A2 (1-18:0, 2-18:1), lipid particle (No1)
   H2O [lipid particle] + phosphatidylcholine (1-18:0, 2-18:1) [lipid particle] + 0.00015579 prot_A0A0X8HT89 [cytoplasm] -> H+ [lipid particle] + oleate [lipid particle] + 1-acylglycerophosphocholine (18:0) [lipid particle]
   Genes: A0A0X8HT89_9SACH

774. PC phospholipase A2 (1-18:1, 2-18:1), lipid particle (No1)
   H2O [lipid particle] + phosphatidylcholine (1-18:1, 2-18:1) [lipid particle] + 0.00015579 prot_A0A0X8HT89 [cytoplasm] -> H+ [lipid particle] + oleate [lipid particle] + 1-acylglycerophosphocholine (18:1) [lipid particle]
   Genes: A0A0X8HT89_9SACH

775. PE phospholipase A2 (1-16:0, 2-16:1), lipid particle (No1)
   H2O [lipid particle] + phosphatidylethanolamine (1-16:0, 2-16:1) [lipid particle] + 0.00015579 prot_A0A0X8HT89 [cytoplasm] -> H+ [lipid particle] + palmitoleate [lipid particle] + 1-acylglycerophosphoethanolamine (16:0) [lipid particle]
   Genes: A0A0X8HT89_9SACH

776. PE phospholipase A2 (1-16:1, 2-16:1), lipid particle (No1)
   H2O [lipid particle] + phosphatidylethanolamine (1-16:1, 2-16:1) [lipid particle] + 0.00015579 prot_A0A0X8HT89 [cytoplasm] -> H+ [lipid particle] + palmitoleate [lipid particle] + 1-acylglycerophosphoethanolamine (16:1) [lipid particle]
   Genes: A0A0X8HT89_9SACH

777. PE phospholipase A2 (1-18:0, 2-16:1), lipid particle (No1)
   H2O [lipid particle] + phosphatidylethanolamine (1-18:0, 2-16:1) [lipid particle] + 0.00015579 prot_A0A0X8HT89 [cytoplasm] -> H+ [lipid particle] + palmitoleate [lipid particle] + 1-acylglycerophosphoethanolamine (18:0) [lipid particle]
   Genes: A0A0X8HT89_9SACH

778. PE phospholipase A2 (1-18:1, 2-16:1), lipid particle (No1)
   H2O [lipid particle] + phosphatidylethanolamine (1-18:1, 2-16:1) [lipid particle] + 0.00015579 prot_A0A0X8HT89 [cytoplasm] -> H+ [lipid particle] + palmitoleate [lipid particle] + 1-acylglycerophosphoethanolamine (18:1) [lipid particle]
   Genes: A0A0X8HT89_9SACH

779. PE phospholipase A2 (1-16:0, 2-18:1), lipid particle (No1)
   H2O [lipid particle] + phosphatidylethanolamine (1-16:0, 2-18:1) [lipid particle] + 0.00015579 prot_A0A0X8HT89 [cytoplasm] -> H+ [lipid particle] + oleate [lipid particle] + 1-acylglycerophosphoethanolamine (16:0) [lipid particle]
   Genes: A0A0X8HT89_9SACH

780. PE phospholipase A2 (1-16:1, 2-18:1), lipid particle (No1)
   H2O [lipid particle] + phosphatidylethanolamine (1-16:1, 2-18:1) [lipid particle] + 0.00015579 prot_A0A0X8HT89 [cytoplasm] -> H+ [lipid particle] + oleate [lipid particle] + 1-acylglycerophosphoethanolamine (16:1) [lipid particle]
   Genes: A0A0X8HT89_9SACH

781. PE phospholipase A2 (1-18:0, 2-18:1), lipid particle (No1)
   H2O [lipid particle] + phosphatidylethanolamine (1-18:0, 2-18:1) [lipid particle] + 0.00015579 prot_A0A0X8HT89 [cytoplasm] -> H+ [lipid particle] + oleate [lipid particle] + 1-acylglycerophosphoethanolamine (18:0) [lipid particle]
   Genes: A0A0X8HT89_9SACH

782. PE phospholipase A2 (1-18:1, 2-18:1), lipid particle (No1)
   H2O [lipid particle] + phosphatidylethanolamine (1-18:1, 2-18:1) [lipid particle] + 0.00015579 prot_A0A0X8HT89 [cytoplasm] -> H+ [lipid particle] + oleate [lipid particle] + 1-acylglycerophosphoethanolamine (18:1) [lipid particle]
   Genes: A0A0X8HT89_9SACH

783. isocitrate lyase, EC 4.1.3.1, 4.1.3.30
   isocitrate -> glyoxylate + succinate  (cytoplasm)
   Genes: A0A0X8HRB2_9SACH

784. cis-prenyltransferase step 01 (arm)
   farnesyl diphosphate + isopentenyl diphosphate -> pmet_r_0281  (lipid particle)
   Genes: A0A0X8HTP9_9SACH or A0A109UWJ2_9SACH

785. cis-prenyltransferase step 01 (No1)
   pmet_r_0281 [lipid particle] + 8.4175e-05 prot_A0A0X8HTP9 [cytoplasm] -> diphosphate [lipid particle] + geranylgeranyl diphosphate [lipid particle]
   Genes: A0A0X8HTP9_9SACH

786. cis-prenyltransferase step 02 (arm)
   geranylgeranyl diphosphate + isopentenyl diphosphate -> pmet_r_0282  (lipid particle)
   Genes: A0A0X8HTP9_9SACH or A0A109UWJ2_9SACH

787. cis-prenyltransferase step 02 (No1)
   0.00081699 prot_A0A0X8HTP9 [cytoplasm] + pmet_r_0282 [lipid particle] -> diphosphate [lipid particle] + pentaprenyl diphosphate [lipid particle]
   Genes: A0A0X8HTP9_9SACH

788. cis-prenyltransferase step 03 (arm)
   isopentenyl diphosphate + pentaprenyl diphosphate -> pmet_r_0283  (lipid particle)
   Genes: A0A0X8HTP9_9SACH or A0A109UWJ2_9SACH

789. cis-prenyltransferase step 03 (No1)
   0.0075075 prot_A0A0X8HTP9 [cytoplasm] + pmet_r_0283 [lipid particle] -> diphosphate [lipid particle] + hexaprenyl diphosphate [lipid particle]
   Genes: A0A0X8HTP9_9SACH

790. cis-prenyltransferase step 04 (arm)
   hexaprenyl diphosphate + isopentenyl diphosphate -> pmet_r_0284  (lipid particle)
   Genes: A0A0X8HTP9_9SACH or A0A109UWJ2_9SACH

791. cis-prenyltransferase step 04 (No1)
   0.0075075 prot_A0A0X8HTP9 [cytoplasm] + pmet_r_0284 [lipid particle] -> diphosphate [lipid particle] + heptaprenyl diphosphate [lipid particle]
   Genes: A0A0X8HTP9_9SACH

792. cis-prenyltransferase step 05 (arm)
   heptaprenyl diphosphate + isopentenyl diphosphate -> pmet_r_0285  (lipid particle)
   Genes: A0A0X8HTP9_9SACH or A0A109UWJ2_9SACH

793. cis-prenyltransferase step 05 (No1)
   0.0075075 prot_A0A0X8HTP9 [cytoplasm] + pmet_r_0285 [lipid particle] -> diphosphate [lipid particle] + octaprenyl diphosphate [lipid particle]
   Genes: A0A0X8HTP9_9SACH

794. cis-prenyltransferase step 06 (arm)
   isopentenyl diphosphate + octaprenyl diphosphate -> pmet_r_0286  (lipid particle)
   Genes: A0A0X8HTP9_9SACH or A0A109UWJ2_9SACH

795. cis-prenyltransferase step 06 (No1)
   0.0075075 prot_A0A0X8HTP9 [cytoplasm] + pmet_r_0286 [lipid particle] -> diphosphate [lipid particle] + nonaprenyl diphosphate [lipid particle]
   Genes: A0A0X8HTP9_9SACH

796. cis-prenyltransferase step 07 (arm)
   isopentenyl diphosphate + nonaprenyl diphosphate -> pmet_r_0287  (lipid particle)
   Genes: A0A0X8HTP9_9SACH or A0A109UWJ2_9SACH

797. cis-prenyltransferase step 07 (No1)
   0.0075075 prot_A0A0X8HTP9 [cytoplasm] + pmet_r_0287 [lipid particle] -> decaprenyl diphosphate [lipid particle] + diphosphate [lipid particle]
   Genes: A0A0X8HTP9_9SACH

798. cis-prenyltransferase step 08 (arm)
   decaprenyl diphosphate + isopentenyl diphosphate -> pmet_r_0288  (lipid particle)
   Genes: A0A0X8HTP9_9SACH or A0A109UWJ2_9SACH

799. cis-prenyltransferase step 08 (No1)
   0.0075075 prot_A0A0X8HTP9 [cytoplasm] + pmet_r_0288 [lipid particle] -> diphosphate [lipid particle] + undecaprenyl diphosphate [lipid particle]
   Genes: A0A0X8HTP9_9SACH

800. cis-prenyltransferase step 09 (arm)
   isopentenyl diphosphate + undecaprenyl diphosphate -> pmet_r_0289  (lipid particle)
   Genes: A0A0X8HTP9_9SACH or A0A109UWJ2_9SACH

801. cis-prenyltransferase step 09 (No1)
   0.0075075 prot_A0A0X8HTP9 [cytoplasm] + pmet_r_0289 [lipid particle] -> diphosphate [lipid particle] + dodecaprenyl diphosphate [lipid particle]
   Genes: A0A0X8HTP9_9SACH

802. cis-prenyltransferase step 10 (arm)
   dodecaprenyl diphosphate + isopentenyl diphosphate -> pmet_r_0290  (lipid particle)
   Genes: A0A0X8HTP9_9SACH or A0A109UWJ2_9SACH

803. cis-prenyltransferase step 10 (No1)
   0.0075075 prot_A0A0X8HTP9 [cytoplasm] + pmet_r_0290 [lipid particle] -> diphosphate [lipid particle] + tridecaprenyl diphosphate [lipid particle]
   Genes: A0A0X8HTP9_9SACH

804. cis-prenyltransferase step 11 (arm)
   isopentenyl diphosphate + tridecaprenyl diphosphate -> pmet_r_0291  (lipid particle)
   Genes: A0A0X8HTP9_9SACH or A0A109UWJ2_9SACH

805. cis-prenyltransferase step 11 (No1)
   0.0075075 prot_A0A0X8HTP9 [cytoplasm] + pmet_r_0291 [lipid particle] -> diphosphate [lipid particle] + tetradecaprenyl diphosphate [lipid particle]
   Genes: A0A0X8HTP9_9SACH

806. cis-prenyltransferase step 12 (arm)
   isopentenyl diphosphate + tetradecaprenyl diphosphate -> pmet_r_0292  (lipid particle)
   Genes: A0A0X8HTP9_9SACH or A0A109UWJ2_9SACH

807. cis-prenyltransferase step 12 (No1)
   0.0075075 prot_A0A0X8HTP9 [cytoplasm] + pmet_r_0292 [lipid particle] -> diphosphate [lipid particle] + pentadecaprenyl diphosphate [lipid particle]
   Genes: A0A0X8HTP9_9SACH

808. cis-prenyltransferase step 13 (arm)
   isopentenyl diphosphate + pentadecaprenyl diphosphate -> pmet_r_0293  (lipid particle)
   Genes: A0A0X8HTP9_9SACH or A0A109UWJ2_9SACH

809. cis-prenyltransferase step 13 (No1)
   0.0075075 prot_A0A0X8HTP9 [cytoplasm] + pmet_r_0293 [lipid particle] -> diphosphate [lipid particle] + hexadecaprenyl diphosphate [lipid particle]
   Genes: A0A0X8HTP9_9SACH

810. cis-prenyltransferase step 14 (arm)
   hexadecaprenyl diphosphate + isopentenyl diphosphate -> pmet_r_0294  (lipid particle)
   Genes: A0A0X8HTP9_9SACH or A0A109UWJ2_9SACH

811. cis-prenyltransferase step 14 (No1)
   0.0075075 prot_A0A0X8HTP9 [cytoplasm] + pmet_r_0294 [lipid particle] -> diphosphate [lipid particle] + heptadecaprenyl diphosphate [lipid particle]
   Genes: A0A0X8HTP9_9SACH

812. cis-prenyltransferase step 15 (arm)
   heptadecaprenyl diphosphate + isopentenyl diphosphate -> pmet_r_0295  (lipid particle)
   Genes: A0A0X8HTP9_9SACH or A0A109UWJ2_9SACH

813. cis-prenyltransferase step 15 (No1)
   0.0075075 prot_A0A0X8HTP9 [cytoplasm] + pmet_r_0295 [lipid particle] -> diphosphate [lipid particle] + octadecaprenyl diphosphate [lipid particle]
   Genes: A0A0X8HTP9_9SACH

814. cis-prenyltransferase step 16 (arm)
   isopentenyl diphosphate + octadecaprenyl diphosphate -> pmet_r_0296  (lipid particle)
   Genes: A0A0X8HTP9_9SACH or A0A109UWJ2_9SACH

815. cis-prenyltransferase step 16 (No1)
   0.0075075 prot_A0A0X8HTP9 [cytoplasm] + pmet_r_0296 [lipid particle] -> diphosphate [lipid particle] + nonadecaprenyl diphosphate [lipid particle]
   Genes: A0A0X8HTP9_9SACH

816. cis-prenyltransferase step 17 (arm)
   isopentenyl diphosphate + nonadecaprenyl diphosphate -> pmet_r_0297  (lipid particle)
   Genes: A0A0X8HTP9_9SACH or A0A109UWJ2_9SACH

817. cis-prenyltransferase step 17 (No1)
   0.0075075 prot_A0A0X8HTP9 [cytoplasm] + pmet_r_0297 [lipid particle] -> diphosphate [lipid particle] + icosaprenyl diphosphate [lipid particle]
   Genes: A0A0X8HTP9_9SACH

818. cis-prenyltransferase step 18 (arm)
   icosaprenyl diphosphate + isopentenyl diphosphate -> pmet_r_0298  (lipid particle)
   Genes: A0A0X8HTP9_9SACH or A0A109UWJ2_9SACH

819. cis-prenyltransferase step 18 (No1)
   0.0075075 prot_A0A0X8HTP9 [cytoplasm] + pmet_r_0298 [lipid particle] -> diphosphate [lipid particle] + henicosaprenyl diphosphate [lipid particle]
   Genes: A0A0X8HTP9_9SACH

820. cis-prenyltransferase step 19 (arm)
   henicosaprenyl diphosphate + isopentenyl diphosphate -> pmet_r_0299  (lipid particle)
   Genes: A0A0X8HTP9_9SACH or A0A109UWJ2_9SACH

821. cis-prenyltransferase step 19 (No1)
   0.0075075 prot_A0A0X8HTP9 [cytoplasm] + pmet_r_0299 [lipid particle] -> diphosphate [lipid particle] + docosaprenyl diphosphate [lipid particle]
   Genes: A0A0X8HTP9_9SACH

822. cis-prenyltransferase step 19 (No2)
   0.0075075 prot_A0A109UWJ2 [cytoplasm] + pmet_r_0299 [lipid particle] -> diphosphate [lipid particle] + docosaprenyl diphosphate [lipid particle]
   Genes: A0A109UWJ2_9SACH

823. cis-prenyltransferase step 18 (No2)
   0.0075075 prot_A0A109UWJ2 [cytoplasm] + pmet_r_0298 [lipid particle] -> diphosphate [lipid particle] + henicosaprenyl diphosphate [lipid particle]
   Genes: A0A109UWJ2_9SACH

824. cis-prenyltransferase step 17 (No2)
   0.0075075 prot_A0A109UWJ2 [cytoplasm] + pmet_r_0297 [lipid particle] -> diphosphate [lipid particle] + icosaprenyl diphosphate [lipid particle]
   Genes: A0A109UWJ2_9SACH

825. cis-prenyltransferase step 16 (No2)
   0.0075075 prot_A0A109UWJ2 [cytoplasm] + pmet_r_0296 [lipid particle] -> diphosphate [lipid particle] + nonadecaprenyl diphosphate [lipid particle]
   Genes: A0A109UWJ2_9SACH

826. cis-prenyltransferase step 15 (reversible) (arm)
   diphosphate + octadecaprenyl diphosphate -> pmet_r_0295_REV  (lipid particle)
   Genes: A0A0X8HTP9_9SACH or A0A109UWJ2_9SACH

827. cis-prenyltransferase step 15 (reversible) (No1)
   8.4175e-05 prot_A0A0X8HTP9 [cytoplasm] + pmet_r_0295_REV [lipid particle] -> heptadecaprenyl diphosphate [lipid particle] + isopentenyl diphosphate [lipid particle]
   Genes: A0A0X8HTP9_9SACH

828. cis-prenyltransferase step 14 (reversible) (arm)
   diphosphate + heptadecaprenyl diphosphate -> pmet_r_0294_REV  (lipid particle)
   Genes: A0A0X8HTP9_9SACH or A0A109UWJ2_9SACH

829. cis-prenyltransferase step 14 (reversible) (No1)
   8.4175e-05 prot_A0A0X8HTP9 [cytoplasm] + pmet_r_0294_REV [lipid particle] -> hexadecaprenyl diphosphate [lipid particle] + isopentenyl diphosphate [lipid particle]
   Genes: A0A0X8HTP9_9SACH

830. cis-prenyltransferase step 14 (reversible) (No2)
   8.4175e-05 prot_A0A109UWJ2 [cytoplasm] + pmet_r_0294_REV [lipid particle] -> hexadecaprenyl diphosphate [lipid particle] + isopentenyl diphosphate [lipid particle]
   Genes: A0A109UWJ2_9SACH

831. cis-prenyltransferase step 15 (reversible) (No2)
   8.4175e-05 prot_A0A109UWJ2 [cytoplasm] + pmet_r_0295_REV [lipid particle] -> heptadecaprenyl diphosphate [lipid particle] + isopentenyl diphosphate [lipid particle]
   Genes: A0A109UWJ2_9SACH

832. cis-prenyltransferase step 15 (No2)
   0.0075075 prot_A0A109UWJ2 [cytoplasm] + pmet_r_0295 [lipid particle] -> diphosphate [lipid particle] + octadecaprenyl diphosphate [lipid particle]
   Genes: A0A109UWJ2_9SACH

833. cis-prenyltransferase step 14 (No2)
   0.0075075 prot_A0A109UWJ2 [cytoplasm] + pmet_r_0294 [lipid particle] -> diphosphate [lipid particle] + heptadecaprenyl diphosphate [lipid particle]
   Genes: A0A109UWJ2_9SACH

834. cis-prenyltransferase step 13 (No2)
   0.0075075 prot_A0A109UWJ2 [cytoplasm] + pmet_r_0293 [lipid particle] -> diphosphate [lipid particle] + hexadecaprenyl diphosphate [lipid particle]
   Genes: A0A109UWJ2_9SACH

835. cis-prenyltransferase step 12 (No2)
   0.0075075 prot_A0A109UWJ2 [cytoplasm] + pmet_r_0292 [lipid particle] -> diphosphate [lipid particle] + pentadecaprenyl diphosphate [lipid particle]
   Genes: A0A109UWJ2_9SACH

836. cis-prenyltransferase step 11 (No2)
   0.0075075 prot_A0A109UWJ2 [cytoplasm] + pmet_r_0291 [lipid particle] -> diphosphate [lipid particle] + tetradecaprenyl diphosphate [lipid particle]
   Genes: A0A109UWJ2_9SACH

837. cis-prenyltransferase step 10 (No2)
   0.0075075 prot_A0A109UWJ2 [cytoplasm] + pmet_r_0290 [lipid particle] -> diphosphate [lipid particle] + tridecaprenyl diphosphate [lipid particle]
   Genes: A0A109UWJ2_9SACH

838. cis-prenyltransferase step 09 (No2)
   0.0075075 prot_A0A109UWJ2 [cytoplasm] + pmet_r_0289 [lipid particle] -> diphosphate [lipid particle] + dodecaprenyl diphosphate [lipid particle]
   Genes: A0A109UWJ2_9SACH

839. cis-prenyltransferase step 08 (No2)
   0.0075075 prot_A0A109UWJ2 [cytoplasm] + pmet_r_0288 [lipid particle] -> diphosphate [lipid particle] + undecaprenyl diphosphate [lipid particle]
   Genes: A0A109UWJ2_9SACH

840. cis-prenyltransferase step 07 (No2)
   0.0075075 prot_A0A109UWJ2 [cytoplasm] + pmet_r_0287 [lipid particle] -> decaprenyl diphosphate [lipid particle] + diphosphate [lipid particle]
   Genes: A0A109UWJ2_9SACH

841. cis-prenyltransferase step 06 (No2)
   0.0075075 prot_A0A109UWJ2 [cytoplasm] + pmet_r_0286 [lipid particle] -> diphosphate [lipid particle] + nonaprenyl diphosphate [lipid particle]
   Genes: A0A109UWJ2_9SACH

842. cis-prenyltransferase step 05 (No2)
   0.0075075 prot_A0A109UWJ2 [cytoplasm] + pmet_r_0285 [lipid particle] -> diphosphate [lipid particle] + octaprenyl diphosphate [lipid particle]
   Genes: A0A109UWJ2_9SACH

843. cis-prenyltransferase step 04 (No2)
   0.0075075 prot_A0A109UWJ2 [cytoplasm] + pmet_r_0284 [lipid particle] -> diphosphate [lipid particle] + heptaprenyl diphosphate [lipid particle]
   Genes: A0A109UWJ2_9SACH

844. cis-prenyltransferase step 03 (No2)
   0.0075075 prot_A0A109UWJ2 [cytoplasm] + pmet_r_0283 [lipid particle] -> diphosphate [lipid particle] + hexaprenyl diphosphate [lipid particle]
   Genes: A0A109UWJ2_9SACH

845. cis-prenyltransferase step 02 (No2)
   0.00081699 prot_A0A109UWJ2 [cytoplasm] + pmet_r_0282 [lipid particle] -> diphosphate [lipid particle] + pentaprenyl diphosphate [lipid particle]
   Genes: A0A109UWJ2_9SACH

846. cis-prenyltransferase step 01 (No2)
   pmet_r_0281 [lipid particle] + 8.4175e-05 prot_A0A109UWJ2 [cytoplasm] -> diphosphate [lipid particle] + geranylgeranyl diphosphate [lipid particle]
   Genes: A0A109UWJ2_9SACH

847. citrate to cis-aconitate(3-), cytoplasmic (No1)
   citrate + 1.382e-10 prot_A0A109UYG4 -> cis-aconitate + H2O  (cytoplasm)
   Genes: A0A109UYG4_9SACH

848. cis-aconitate(3-) to isocitrate (No1)
   cis-aconitate + H2O + 1.382e-10 prot_A0A109UYG4 -> isocitrate  (cytoplasm)
   Genes: A0A109UYG4_9SACH

849. cis-aconitate(3-) to isocitrate (reversible) (No1)
   isocitrate + 1.382e-10 prot_A0A109UYG4 -> cis-aconitate + H2O  (cytoplasm)
   Genes: A0A109UYG4_9SACH

850. citrate to cis-aconitate(3-), cytoplasmic (reversible) (No1)
   cis-aconitate + H2O + 1.382e-10 prot_A0A109UYG4 -> citrate  (cytoplasm)
   Genes: A0A109UYG4_9SACH

851. itaconate-CoA ligase (ADP-forming) (No1)
   ATP [mitochondrion] + CoA [mitochondrion] + itaconate [mitochondrion] + 4.7241e-06 prot_A0A0X8HRV1 [cytoplasm] + 4.7241e-06 prot_A0A120K2M5 [cytoplasm] -> ADP [mitochondrion] + itaconyl-CoA [mitochondrion] + phosphate [mitochondrion]
   Genes: A0A0X8HRV1_9SACH and A0A120K2M5_9SACH

852. itaconate-CoA ligase (ADP-forming) (reversible) (No1)
   ADP [mitochondrion] + itaconyl-CoA [mitochondrion] + phosphate [mitochondrion] + 1.2626e-05 prot_A0A0X8HRV1 [cytoplasm] + 1.2626e-05 prot_A0A120K2M5 [cytoplasm] -> ATP [mitochondrion] + CoA [mitochondrion] + itaconate [mitochondrion]
   Genes: A0A0X8HRV1_9SACH and A0A120K2M5_9SACH

853. nucleoside diphosphate kinase (No1)
   ATP + dIDP + 1.3323e-07 prot_A0A0X8HSU1 -> ADP + dITP  (cytoplasm)
   Genes: A0A0X8HSU1_9SACH

854. nucleoside diphosphate kinase (reversible) (No1)
   ADP + dITP + 2.0886e-05 prot_A0A0X8HSU1 -> ATP + dIDP  (cytoplasm)
   Genes: A0A0X8HSU1_9SACH

855. nucleoside diphosphate kinase (No1)
   ATP + dUDP + 1.3323e-07 prot_A0A0X8HSU1 -> ADP + dUTP  (cytoplasm)
   Genes: A0A0X8HSU1_9SACH

856. nucleoside diphosphate kinase (reversible) (No1)
   ADP + dUTP + 2.0886e-05 prot_A0A0X8HSU1 -> ATP + dUDP  (cytoplasm)
   Genes: A0A0X8HSU1_9SACH

857. guanosine phosphorylase (No1)
   guanosine [mitochondrion] + phosphate [mitochondrion] + 4.7081e-06 prot_A0A0X8HTP1 [cytoplasm] -> alpha-D-ribose 1-phosphate(2-) [mitochondrion] + guanine [mitochondrion]
   Genes: A0A0X8HTP1_9SACH

858. guanosine phosphorylase (reversible) (No1)
   alpha-D-ribose 1-phosphate(2-) [mitochondrion] + guanine [mitochondrion] + 1.7581e-06 prot_A0A0X8HTP1 [cytoplasm] -> guanosine [mitochondrion] + phosphate [mitochondrion]
   Genes: A0A0X8HTP1_9SACH

859. CDP-diacylglycerol synthase (1-16:0, 2-16:1), mitochondrial membrane (No1)
   phosphatidate (1-16:0, 2-16:1) [mitochondrial membrane] + CTP [mitochondrial membrane] + H+ [mitochondrial membrane] + 3.1141e-05 prot_A0A0X8HUR8 [cytoplasm] -> diphosphate [mitochondrial membrane] + CDP-diacylglycerol (1-16:0, 2-16:1) [mitochondrial membrane]
   Genes: A0A0X8HUR8_9SACH

860. CDP-diacylglycerol synthase (1-16:0, 2-16:1), mitochondrial membrane (reversible) (No1)
   diphosphate [mitochondrial membrane] + CDP-diacylglycerol (1-16:0, 2-16:1) [mitochondrial membrane] + 3.1141e-05 prot_A0A0X8HUR8 [cytoplasm] -> phosphatidate (1-16:0, 2-16:1) [mitochondrial membrane] + CTP [mitochondrial membrane] + H+ [mitochondrial membrane]
   Genes: A0A0X8HUR8_9SACH

861. CDP-diacylglycerol synthase (1-16:1, 2-16:1), mitochondrial membrane (No1)
   CTP [mitochondrial membrane] + H+ [mitochondrial membrane] + phosphatidate (1-16:1, 2-16:1) [mitochondrial membrane] + 3.1141e-05 prot_A0A0X8HUR8 [cytoplasm] -> diphosphate [mitochondrial membrane] + CDP-diacylglycerol (1-16:1, 2-16:1) [mitochondrial membrane]
   Genes: A0A0X8HUR8_9SACH

862. CDP-diacylglycerol synthase (1-16:1, 2-16:1), mitochondrial membrane (reversible) (No1)
   diphosphate [mitochondrial membrane] + CDP-diacylglycerol (1-16:1, 2-16:1) [mitochondrial membrane] + 3.1141e-05 prot_A0A0X8HUR8 [cytoplasm] -> CTP [mitochondrial membrane] + H+ [mitochondrial membrane] + phosphatidate (1-16:1, 2-16:1) [mitochondrial membrane]
   Genes: A0A0X8HUR8_9SACH

863. CDP-diacylglycerol synthase (1-18:0, 2-16:1), mitochondrial membrane (No1)
   CTP [mitochondrial membrane] + H+ [mitochondrial membrane] + phosphatidate (1-18:0, 2-16:1) [mitochondrial membrane] + 3.1141e-05 prot_A0A0X8HUR8 [cytoplasm] -> diphosphate [mitochondrial membrane] + CDP-diacylglycerol (1-18:0, 2-16:1) [mitochondrial membrane]
   Genes: A0A0X8HUR8_9SACH

864. CDP-diacylglycerol synthase (1-18:0, 2-16:1), mitochondrial membrane (reversible) (No1)
   diphosphate [mitochondrial membrane] + CDP-diacylglycerol (1-18:0, 2-16:1) [mitochondrial membrane] + 3.1141e-05 prot_A0A0X8HUR8 [cytoplasm] -> CTP [mitochondrial membrane] + H+ [mitochondrial membrane] + phosphatidate (1-18:0, 2-16:1) [mitochondrial membrane]
   Genes: A0A0X8HUR8_9SACH

865. CDP-diacylglycerol synthase (1-18:1, 2-16:1), mitochondrial membrane (No1)
   CTP [mitochondrial membrane] + H+ [mitochondrial membrane] + phosphatidate (1-18:1, 2-16:1) [mitochondrial membrane] + 3.1141e-05 prot_A0A0X8HUR8 [cytoplasm] -> diphosphate [mitochondrial membrane] + CDP-diacylglycerol (1-18:1, 2-16:1) [mitochondrial membrane]
   Genes: A0A0X8HUR8_9SACH

866. CDP-diacylglycerol synthase (1-18:1, 2-16:1), mitochondrial membrane (reversible) (No1)
   diphosphate [mitochondrial membrane] + CDP-diacylglycerol (1-18:1, 2-16:1) [mitochondrial membrane] + 3.1141e-05 prot_A0A0X8HUR8 [cytoplasm] -> CTP [mitochondrial membrane] + H+ [mitochondrial membrane] + phosphatidate (1-18:1, 2-16:1) [mitochondrial membrane]
   Genes: A0A0X8HUR8_9SACH

867. CDP-diacylglycerol synthase (1-16:0, 2-18:1), mitochondrial membrane (No1)
   CTP [mitochondrial membrane] + H+ [mitochondrial membrane] + phosphatidate (1-16:0, 2-18:1) [mitochondrial membrane] + 3.1141e-05 prot_A0A0X8HUR8 [cytoplasm] -> diphosphate [mitochondrial membrane] + CDP-diacylglycerol (1-16:0, 2-18:1) [mitochondrial membrane]
   Genes: A0A0X8HUR8_9SACH

868. CDP-diacylglycerol synthase (1-16:0, 2-18:1), mitochondrial membrane (reversible) (No1)
   diphosphate [mitochondrial membrane] + CDP-diacylglycerol (1-16:0, 2-18:1) [mitochondrial membrane] + 3.1141e-05 prot_A0A0X8HUR8 [cytoplasm] -> CTP [mitochondrial membrane] + H+ [mitochondrial membrane] + phosphatidate (1-16:0, 2-18:1) [mitochondrial membrane]
   Genes: A0A0X8HUR8_9SACH

869. CDP-diacylglycerol synthase (1-16:1, 2-18:1), mitochondrial membrane (No1)
   CTP [mitochondrial membrane] + H+ [mitochondrial membrane] + phosphatidate (1-16:1, 2-18:1) [mitochondrial membrane] + 3.1141e-05 prot_A0A0X8HUR8 [cytoplasm] -> diphosphate [mitochondrial membrane] + CDP-diacylglycerol (1-16:1, 2-18:1) [mitochondrial membrane]
   Genes: A0A0X8HUR8_9SACH

870. CDP-diacylglycerol synthase (1-16:1, 2-18:1), mitochondrial membrane (reversible) (No1)
   diphosphate [mitochondrial membrane] + CDP-diacylglycerol (1-16:1, 2-18:1) [mitochondrial membrane] + 3.1141e-05 prot_A0A0X8HUR8 [cytoplasm] -> CTP [mitochondrial membrane] + H+ [mitochondrial membrane] + phosphatidate (1-16:1, 2-18:1) [mitochondrial membrane]
   Genes: A0A0X8HUR8_9SACH